Amino sugar and nucleotide sugar metabolism - Sinocyclocheilus rhinocerous
KEGG pathway srx00520
Organism: Sinocyclocheilus rhinocerous (Eukaryotes > Animals > Fishes > Cypriniformes)
Derived from the reference map by orthology, which does not show that the pathway is active here.
Class: Metabolism > Carbohydrate metabolism

UDP-GlcNAc biosynthesis, eukaryotes, Fru-6P => UDP-GlcNAc (module M00892, complete in this genome):
(1) D-Fructose 6-phosphate => D-Glucosamine 6-phosphate. L-Glutamine + D-Fructose 6-phosphate <=> L-Glutamate + D-Glucosamine 6-phosphate (R00768, EC 2.6.1.16). Catalysed by glutamine---fructose-6-phosphate transaminase (isomerizing): 107749915, 107710818, 107756803, 107752562.
(2) D-Glucosamine 6-phosphate => N-Acetyl-D-glucosamine 6-phosphate. Acetyl-CoA + D-Glucosamine 6-phosphate <=> CoA + N-Acetyl-D-glucosamine 6-phosphate (R02058, EC 2.3.1.4). Catalysed by glucosamine-phosphate N-acetyltransferase: gnpnat1 (107735587).
(3) N-Acetyl-D-glucosamine 6-phosphate <=> N-Acetyl-alpha-D-glucosamine 1-phosphate (R08193, EC 5.4.2.3). Catalysed by phosphoacetylglucosamine mutase: 107725901, pgm3 (107710102).
(4) N-Acetyl-alpha-D-glucosamine 1-phosphate => UDP-N-acetyl-alpha-D-glucosamine. UTP + N-Acetyl-alpha-D-glucosamine 1-phosphate <=> Diphosphate + UDP-N-acetyl-alpha-D-glucosamine (R00416, EC 2.7.7.23). Catalysed by UDP-N-acetylglucosamine/UDP-N-acetylgalactosamine diphosphorylase: uap1 (107724142), uap1 (107732443), 107737483, uap1l1 (107712387).

UDP-Glc biosynthesis, Glc => UDP-Glc (module M00549, complete in this genome):
(1) alpha-D-Glucose => alpha-D-Glucose 6-phosphate. ATP + alpha-D-Glucose <=> ADP + alpha-D-Glucose 6-phosphate (R01786, EC 2.7.1.1, 2.7.1.2). Catalysed by hexokinase: hk2 (107755855), 107708252, 107743551, 107743550, 107725456, 107725457; glucokinase: 107712466, 107753094.
(2) alpha-D-Glucose 6-phosphate <=> D-Glucose 1-phosphate. D-Glucose 1-phosphate <=> alpha-D-Glucose 6-phosphate (R00959, EC 5.4.2.2). Catalysed by phosphoglucomutase: 107731639, 107754779, 107719261, 107739071; phosphoglucomutase / phosphopentomutase: 107746017.
(3) D-Glucose 1-phosphate <=> UDP-glucose. UTP + D-Glucose 1-phosphate <=> Diphosphate + UDP-glucose (R00289, EC 2.7.7.9). Catalysed by UTP--glucose-1-phosphate uridylyltransferase: 107715973, 107744672, ugp2a (107757023).

GDP-Man biosynthesis, Man => GDP-Man (module M01015, complete in this genome):
(1) D-Mannose => D-Mannose 6-phosphate. ATP + D-Mannose <=> ADP + D-Mannose 6-phosphate (R01326, EC 2.7.1.1). Catalysed by hexokinase: hk2, 107708252, 107743551, 107743550, 107725456, 107725457.
(2) D-Mannose 6-phosphate <=> D-Mannose 1-phosphate (R01818, EC 5.4.2.8). Catalysed by phosphomannomutase: pmm2 (107722953), 107734797, pmm1 (107745519).
(3) D-Mannose 1-phosphate <=> GDP-mannose. GTP + D-Mannose 1-phosphate <=> Diphosphate + GDP-mannose (R00885, EC 2.7.7.13). Catalysed by mannose-1-phosphate guanylyltransferase: 107705513, 107705514, gmppab (107748550), gmppaa (107749867), gmppb (107706274).

UDP-Gal biosynthesis, Gal => UDP-Gal (module M00554, complete in this genome):
(1) alpha-D-Galactose => alpha-D-Galactose 1-phosphate. ATP + alpha-D-Galactose <=> ADP + alpha-D-Galactose 1-phosphate (R01092, EC 2.7.1.6). Catalysed by galactokinase: 107755403, galk1 (107722199).
(2) alpha-D-Galactose 1-phosphate <=> UDP-alpha-D-galactose. UDP-glucose + alpha-D-Galactose 1-phosphate <=> D-Glucose 1-phosphate + UDP-alpha-D-galactose (R00955, EC 2.7.7.12). Catalysed by UDPglucose--hexose-1-phosphate uridylyltransferase: galt (107738851).

GDP-L-Fuc biosynthesis, L-Fuc => GDP-L-Fuc (module M01001, complete in this genome):
(1) L-Fucose => L-Fucose 1-phosphate. ATP + L-Fucose <=> ADP + L-Fucose 1-phosphate (R03161, EC 2.7.1.52). Catalysed by fucokinase: 107720764, fcsk (107740890).
(2) L-Fucose 1-phosphate <=> GDP-L-fucose. GTP + L-Fucose 1-phosphate <=> Diphosphate + GDP-L-fucose (R01951, EC 2.7.7.30). Catalysed by fucose-1-phosphate guanylyltransferase: fpgt (107743844).

UDP-Xyl/L-Ara biosynthesis, UDP-Glc => UDP-Xyl => UDP-L-Ala (module M00997, partly present):
(1) UDP-glucose => UDP-glucuronate. UDP-glucose + H2O + 2 NAD+ <=> UDP-glucuronate + 2 NADH + 2 H+ (R00286, EC 1.1.1.22). Catalysed by UDPglucose 6-dehydrogenase: ugdh (107709472), 107757604.
(2) UDP-glucuronate => UDP-D-xylose. UDP-glucuronate <=> UDP-D-xylose + CO2 (R01384, EC 4.1.1.35). Catalysed by UDP-glucuronate decarboxylase: uxs1 (107716799), 107721615.
(3) UDP-D-xylose <=> UDP-L-arabinose. Reaction R01473. No gene is listed for this step.

Further reactions:
- N-Acetyl-alpha-D-galactosamine 1-phosphate <=> UDP-N-acetyl-D-galactosamine. UTP + N-Acetyl-alpha-D-galactosamine 1-phosphate <=> Diphosphate + UDP-N-acetyl-D-galactosamine (R10183, EC 2.7.7.83). Catalysed by UDP-N-acetylglucosamine/UDP-N-acetylgalactosamine diphosphorylase: uap1, 107737483, uap1l1.
- N-Acetyl-D-glucosamine => N-Acetyl-D-glucosamine 6-phosphate. ATP + N-Acetyl-D-glucosamine <=> ADP + N-Acetyl-D-glucosamine 6-phosphate (R01201, EC 2.7.1.59). Catalysed by N-acetylglucosamine kinase: nagk (107721654).
- D-Fructose 6-phosphate <=> D-Mannose 6-phosphate. D-Mannose 6-phosphate <=> D-Fructose 6-phosphate (R00772, EC 5.3.1.8). Catalysed by mannose-6-phosphate isomerase: 107745564, mpi (107724648).
- UDP-glucose <=> UDP-alpha-D-galactose (R00291, EC 5.1.3.2). Catalysed by UDP-glucose 4-epimerase: 107715995, 107721820.
- D-Glucuronate => D-Glucuronate 1-phosphate. ATP + D-Glucuronate <=> ADP + D-Glucuronate 1-phosphate (R01476, EC 2.7.1.43). Catalysed by glucuronokinase: 107709108, 107717281.
- D-Glucosamine 6-phosphate => D-Fructose 6-phosphate. D-Glucosamine 6-phosphate + H2O <=> D-Fructose 6-phosphate + Ammonia (R00765, EC 3.5.99.6). Catalysed by glucosamine-6-phosphate deaminase: 107716032, 107710479, 107741117, 107756684.
- UDP-N-acetyl-alpha-D-glucosamine => Chitin. UDP-N-acetyl-alpha-D-glucosamine + Chitin <=> UDP + Chitin (R02335, EC 2.4.1.16). Catalysed by chitin synthase: 107725003, 107749305.
- Chitin => N-Acetyl-D-glucosamine. Chitin + H2O <=> N-Acetyl-D-glucosamine + Chitin (R01206, EC 3.2.1.14). Catalysed by chitinase: 107735858, 107727739, 107727740, 107727762, 107727763, 107727178, 107727181, 107727185, 107741311, 107737653.
- N-Acetyl-D-glucosamine <=> N-Acetyl-D-mannosamine (R01207, EC 5.1.3.8). Catalysed by N-acylglucosamine 2-epimerase: 107725049, renbp (107747208).
- N-Acetyl-D-mannosamine => N-Acetyl-D-mannosamine 6-phosphate. ATP + N-Acetyl-D-mannosamine <=> ADP + N-Acetyl-D-mannosamine 6-phosphate (R02705, EC 2.7.1.60). Catalysed by bifunctional UDP-N-acetylglucosamine 2-epimerase / N-acetylmannosamine kinase: gne (107723184), 107758846.
- N-Acetyl-D-glucosamine 6-phosphate => D-Glucosamine 6-phosphate. N-Acetyl-D-glucosamine 6-phosphate + H2O <=> D-Glucosamine 6-phosphate + Acetate (R02059, EC 3.5.1.25). Catalysed by N-acetylglucosamine-6-phosphate deacetylase: 107718599, 107718623, 107753757.
- D-Glucosamine => D-Glucosamine 6-phosphate. ATP + D-Glucosamine <=> ADP + D-Glucosamine 6-phosphate (R01961, EC 2.7.1.1). Catalysed by hexokinase: hk2, 107708252, 107743551, 107743550, 107725456, 107725457.
- Chitin => Chitobiose. Chitin + H2O <=> Chitobiose + Chitin (R02334, EC 3.2.1.14). Catalysed by chitinase: 107735858, 107727739, 107727740, 107727762, 107727763, 107727178, 107727181, 107727185, 107741311, 107737653.
- Chitobiose => N-Acetyl-D-glucosamine. Chitobiose + H2O <=> 2 N-Acetyl-D-glucosamine (R00022, EC 3.2.1.52). Catalysed by hexosaminidase: 107757500, 107718643, hexa (107745438).
- alpha-D-Glucose 6-phosphate <=> beta-D-Fructose 6-phosphate (R02740, EC 5.3.1.9). Catalysed by glucose-6-phosphate isomerase: 107723949, 107712583, 107752475, 107734969.
- alpha-D-Glucose 6-phosphate <=> D-Fructose 6-phosphate (R13199, EC 5.3.1.9). Catalysed by glucose-6-phosphate isomerase: 107723949, 107712583, 107752475, 107734969.
- GDP-L-fucose <=> GDP-4-dehydro-6-deoxy-D-mannose. GDP-L-fucose + NADP+ <=> GDP-4-dehydro-6-deoxy-D-mannose + NADPH + H+ (R05692, EC 1.1.1.271). Catalysed by GDP-L-fucose synthase: gfus.2 (107739169), 107728118, 107728119, 107728120.
- D-Fructose => D-Fructose 6-phosphate. ATP + D-Fructose <=> ADP + D-Fructose 6-phosphate (R00760, EC 2.7.1.1). Catalysed by hexokinase: hk2, 107708252, 107743551, 107743550, 107725456, 107725457.
- N-Acetyl-D-galactosamine => N-Acetyl-alpha-D-galactosamine 1-phosphate. N-Acetyl-D-galactosamine + ATP <=> N-Acetyl-alpha-D-galactosamine 1-phosphate + ADP (R08967, EC 2.7.1.157). Catalysed by N-acetylgalactosamine kinase: galk2 (107712518), 107739099.

Other genes on the map:
- 107723182: sialic acid synthase-like isoform X1 [K05304; EC 2.5.1.56, 2.5.1.57, 2.5.1.132]
- 107754352: sialic acid synthase-like [K05304; EC 2.5.1.56, 2.5.1.57, 2.5.1.132]
- 107754390: sialic acid synthase-like [K05304; EC 2.5.1.56, 2.5.1.57, 2.5.1.132]
- 107758866: sialic acid synthase-like [K05304; EC 2.5.1.56, 2.5.1.57, 2.5.1.132]
- 107736515: N-acylneuraminate-9-phosphatase-like [K01097; EC 3.1.3.29]
- 107719206: N-acylneuraminate-9-phosphatase-like isoform X1 [K01097; EC 3.1.3.29]
- 107717554: N-acetylneuraminate lyase [K01639; EC 4.1.3.3]
- 107750814: N-acetylneuraminate lyase-like [K01639; EC 4.1.3.3]
- 107725656: LOW QUALITY PROTEIN: N-acylneuraminate cytidylyltransferase-like [K21749; EC 2.7.7.43, 2.7.7.92]
- 107754376: N-acylneuraminate cytidylyltransferase-like [K21749; EC 2.7.7.43, 2.7.7.92]
- 107729858: LOW QUALITY PROTEIN: N-acylneuraminate cytidylyltransferase-like [K21749; EC 2.7.7.43, 2.7.7.92]
- cmah (107729160): cytidine monophosphate-N-acetylneuraminic acid hydroxylase [K08080; EC 1.14.18.2]
- 107707959: cytidine monophosphate-N-acetylneuraminic acid hydroxylase-like [K08080; EC 1.14.18.2]
- 107727873: NADH-cytochrome b5 reductase 3-like [K00326; EC 1.6.2.2]
- cyb5r3 (107757248): NADH-cytochrome b5 reductase 3-like [K00326; EC 1.6.2.2]
- 107738607: cytochrome b5 reductase 4 isoform X1 [K00326; EC 1.6.2.2]
- 107749489: NADH-cytochrome b5 reductase 3-like isoform X1 [K00326; EC 1.6.2.2]
- 107745926: LOW QUALITY PROTEIN: NADH-cytochrome b5 reductase 2-like [K00326; EC 1.6.2.2]
- 107732743: cytochrome b5 reductase 4-like isoform X1 [K00326; EC 1.6.2.2]
- 107711642: GDP-mannose 4,6 dehydratase-like isoform X1 [K01711; EC 4.2.1.47]
- 107721371: GDP-mannose 4,6 dehydratase isoform X1 [K01711; EC 4.2.1.47]

Compounds on the reference map, across all species:
UDP-glucose; D-Glucose; UDP-N-acetyl-alpha-D-glucosamine; UDP-alpha-D-galactose; D-Fructose 6-phosphate; D-Fructose; GDP-mannose; D-Glucose 1-phosphate; CMP-N-acetylneuraminate; N-Acetyl-D-glucosamine; D-Mannose; UDP-glucuronate; D-Xylose; UDP-D-xylose; D-Glucuronate; UDP-N-acetyl-D-galactosamine; D-Arabinose; L-Arabinose; alpha-D-Glucose; N-Acetylneuraminate; D-Mannose 6-phosphate; GDP-L-fucose; D-Glucosamine; D-Galacturonate; D-Glucosamine 6-phosphate; N-Acetyl-D-glucosamine 6-phosphate; GDP-glucose; alpha-D-Galactose 1-phosphate; Chitin; ADP-glucose; CDP-glucose; UDP-D-galacturonate; D-Mannose 1-phosphate; N-Acetyl-D-mannosamine; alpha-D-Glucose 6-phosphate; Pectin; Chitosan; UDP-L-arabinose; GDP-D-mannuronate; alpha-D-Galactose; Ferricytochrome b5; Ferrocytochrome b5; L-Fucose; UDP-N-acetylmuramate; N-Acetyl-D-galactosamine; UDP-N-acetyl-D-mannosamine; CDP-4-dehydro-6-deoxy-D-glucose; GDP-4-dehydro-6-deoxy-D-mannose; UDP-apiose; Chitobiose; CDP-abequose; UDP-L-rhamnose; GDP-L-galactose; 1,4-beta-D-Xylan; Arabinan; N-Acetylmuramate; GDP-6-deoxy-D-talose; L-Fucose 1-phosphate; GDP-6-deoxy-D-mannose; N-Glycoloyl-neuraminate; CDP-3,6-dideoxy-D-glucose; CDP-3,6-dideoxy-D-mannose; CMP-N-glycoloylneuraminate; UDP-alpha-D-galactofuranose; beta-L-Arabinose 1-phosphate; 1-Phospho-alpha-D-galacturonate; UDP-4-dehydro-6-deoxy-D-glucose; N-Acetyl-D-mannosamine 6-phosphate; CDP-4-dehydro-3,6-dideoxy-D-glucose; N-Acetyl-alpha-D-glucosamine 1-phosphate; UDP-N-acetyl-2-amino-2-deoxy-D-glucuronate; UDP-2-acetamido-4-dehydro-2,6-dideoxyglucose; UDP-2-acetamido-4-amino-2,4,6-trideoxy-alpha-D-glucose; UDP-N-acetyl-3-(1-carboxyvinyl)-D-glucosamine; D-Glucuronate 1-phosphate; D-Glucosaminide; alpha-D-Glucosamine 1-phosphate; UDP-N-acetyl-D-mannosaminouronate; N-Acetylneuraminate 9-phosphate; D-Galactosamine 6-phosphate; UDP-6-sulfoquinovose; UDP-N-acetyl-D-galactosaminuronic acid; GDP-L-gulose; UDP-L-Ara4N; UDP-L-Ara4FN; UDP-L-Ara4O; Undecaprenyl phosphate alpha-L-Ara4FN; Undecaprenyl phosphate alpha-L-Ara4N; alpha-D-Arabinopyranose 1-phosphate; N-Acetylmuramic acid 6-phosphate; GDP-D-arabinopyranose; CDP-4-dehydro-3,6-dideoxy-D-glucose epimer; CDP-ascarylose; UDP-4-keto-rhamnose; N-Acetyl-alpha-D-galactosamine 1-phosphate; UDP-L-arabinofuranose; UDP-2,3-diacetamido-2,3-dideoxy-alpha-D-glucuronate; UDP-2,3-diacetamido-2,3-dideoxy-alpha-D-mannuronate; 1,6-Anhydro-N-acetyl-beta-muramate; UDP-2-acetamido-2,6-dideoxy-beta-L-arabino-hexos-4-ulose; UDP-4-amino-4,6-dideoxy-N-acetyl-beta-L-altrosamine; UDP-2,4-bis(acetamido)-2,4,6-trideoxy-beta-L-altropyranose; 2,4-Bis(acetamido)-2,4,6-trideoxy-beta-L-altropyranose; Pseudaminic acid; CMP-pseudaminic acid; UDP-N,N'-diacetylbacillosamine; UDP-2-acetamido-3-amino-2,3-dideoxy-alpha-D-glucuronate; UDP-2-acetamido-2-deoxy-alpha-D-ribo-hex-3-uluronate; N,N'-Diacetyllegionaminate; CMP-N,N'-diacetyllegionaminate; 2,4-Diacetamido-2,4,6-trideoxy-D-mannopyranose; GDP-4-amino-4,6-dideoxy-alpha-D-mannose; GDP-4-acetamido-4,6-dideoxy-alpha-D-mannose; 3-Deoxy-D-glycero-D-galacto-non-2-ulopyranosonate; N-Acetylmuramic acid alpha-1-phosphate; 3-Deoxy-D-glycero-D-galacto-non-2-ulopyranosonate 9-phosphate; CMP-3-deoxy-D-glycero-D-galacto-non-2-ulopyranosonate; alpha-D-Galactosamine 1-phosphate

Modules complete in this genome:
- UDP-Glc biosynthesis, Glc => UDP-Glc (M00549)
- UDP-Gal biosynthesis, Gal => UDP-Gal (M00554)
- UDP-GlcNAc biosynthesis, eukaryotes, Fru-6P => UDP-GlcNAc (M00892)
- UDP-GlcNAc biosynthesis, GlcNAc => UDP-GlcNAc (M01003)
- GDP-Man biosynthesis, Man => GDP-Man (M01015)
- GDP-L-Fuc biosynthesis, L-Fuc => GDP-L-Fuc (M01001)
- GDP-Man biosynthesis, Fru-6P => GDP-Man (M01000)

Related pathways:
- Glycolysis / Gluconeogenesis; Pentose and glucuronate interconversions; Fructose and mannose metabolism; Galactose metabolism; Ascorbate and aldarate metabolism; Starch and sucrose metabolism; N-Glycan biosynthesis; Neomycin, kanamycin and gentamicin biosynthesis
